Clusters of the STRING functional association network
Organism: Monodelphis domestica

Hippo signaling, and Ras association domain-containing protein 1-6: RASSF5, LATS2, RASSF4, MOB1A, SAV1, LATS1, MOB1B, WWTR1, RASSF2, TEAD3, TEAD1, STK3, YAP1, VGLL4, VGLL1, STK4, ENSMODP00000050469, RASSF1, TEAD4
SARAH domain, and Hippo signaling: RASSF5, LATS2, RASSF4, MOB1A, SAV1, LATS1, MOB1B, WWTR1, RASSF2, STK3, STK4, ENSMODP00000050469, RASSF1
Hippo signaling: LATS2, MOB1A, SAV1, LATS1, MOB1B, WWTR1, STK3
YAP binding domain, and TDU repeat: TEAD3, TEAD1, YAP1, VGLL4, TEAD4
Mixed, incl. NEDD4/Bsd2, and E3 ubiquitin-protein ligase HECW, C2 domain: HECW1, WWP2, NEDD4, NDFIP1, HECW2, ARRDC3, DTX4, DTX1, F6ZU19_MONDO, NDFIP2
NEDD4/Bsd2, and beta-3 adrenergic receptor binding: WWP2, NEDD4, NDFIP1, ARRDC3, F6ZU19_MONDO
Mixed, incl. Notch signaling pathway, and E2 domain superfamily: LFNG, RBPJ, CNTN5, ARGLU1, HEY1, PSENEN, NOTCH3, JAG2, F7CHW1_MONDO, ABHD1, RBPJL, HEYL, HEY2, APBB1, MIB1, JAG1, CDK5R1, NOTCH2, TNFRSF21, MAML1, APLP1, NOTCH4, RFNG, APH1A, DLL4, APBB2, HES2, APP, NCSTN, APLP2, H9H810_MONDO, PSEN2, ENSMODP00000048483, DLL1, APH1B, TARDBP, NDUFAF8, MAML3, HDAC6, MFNG, ENSMODP00000055344, MAML2, ENSMODP00000056779, TMEM62, PSEN1, CDK5, MAPT
Notch signaling pathway, and Butyrophilin subfamily 1/2, SPRY/PRY domain: LFNG, RBPJ, HEY1, NOTCH3, JAG2, F7CHW1_MONDO, RBPJL, HEYL, HEY2, JAG1, NOTCH2, MAML1, NOTCH4, RFNG, DLL4, HES2, H9H810_MONDO, ENSMODP00000048483, DLL1, MAML3, MFNG, ENSMODP00000055344, MAML2, TMEM62
Notch signaling pathway: LFNG, RBPJ, NOTCH3, JAG2, RBPJL, JAG1, NOTCH2, MAML1, NOTCH4, RFNG, DLL4, ENSMODP00000048483, DLL1, MAML3, MFNG, ENSMODP00000055344, MAML2
Delta serrate ligand, and Positive regulation of transcription of Notch receptor target: RBPJ, NOTCH3, JAG2, RBPJL, JAG1, NOTCH2, MAML1, NOTCH4, DLL4, DLL1, MAML3, MAML2
Delta serrate ligand, and Notch: NOTCH3, JAG2, JAG1, NOTCH2, NOTCH4, DLL4, DLL1
Positive regulation of transcription of Notch receptor target: RBPJ, RBPJL, MAML1, MAML3, MAML2
Mixed, incl. Gamma-secretase complex, and E2 domain superfamily: CNTN5, PSENEN, APBB1, CDK5R1, TNFRSF21, APLP1, APH1A, APBB2, APP, NCSTN, APLP2, PSEN2, APH1B, TARDBP, HDAC6, ENSMODP00000056779, PSEN1, CDK5, MAPT
Gamma-secretase complex, and E2 domain superfamily: CNTN5, PSENEN, APBB1, TNFRSF21, APLP1, APH1A, APBB2, APP, NCSTN, APLP2, PSEN2, APH1B, ENSMODP00000056779, PSEN1
E2 domain superfamily, and Amyloid beta precursor protein binding family B member 1/2/3: APBB1, TNFRSF21, APBB2, APP, APLP2
Gamma-secretase complex: PSENEN, APH1A, NCSTN, PSEN2, PSEN1
Protein kinase 5 complex, and Tubulin deacetylase activity: CDK5R1, TARDBP, HDAC6, CDK5, MAPT
Mixed, incl. OKL38 family, and Protein FAM169: LRIT2, LRIT1, FAM169A, WDR17, OSGIN1, GPR107, OSGIN2, GPR146, PPEF2, MANSC4, NECAB2, TTC38
Mixed, incl. Protein FAM169, and Serine/threonine-protein phosphatase with EF-hands: LRIT2, LRIT1, FAM169A, WDR17, PPEF2
Mixed, incl. Termination of O-glycan biosynthesis, and Blood coagulation, intrinsic pathway: SSPO, GP9, RAP2B, KRIT1, ADAMTS13, VWDE, F6U6R0_MONDO, ITGB1BP1, LPO, GALNT14, LRRC26, MUC13, HEG1, MUC4, A4GNT, PRDM5, CCM2L, OTOGL, TFF2, H9H910_MONDO, F7EZ04_MONDO, RADIL, LOC103094024, ARHGAP29, FBXO34, ENSMODP00000044250, BTN1A1, ENSMODP00000047652, ENSMODP00000050673, ENSMODP00000050980, MUC1, PTPRQ, MEIOSIN, GP1BA, C4H1orf159, ENSMODP00000055077, LOC103096593, KLF12, CCM2, ENSMODP00000059630
Mixed, incl. Termination of O-glycan biosynthesis, and Blood coagulation, intrinsic pathway: SSPO, GP9, RAP2B, KRIT1, ADAMTS13, ITGB1BP1, LPO, GALNT14, LRRC26, MUC13, HEG1, MUC4, A4GNT, PRDM5, CCM2L, OTOGL, TFF2, H9H910_MONDO, F7EZ04_MONDO, RADIL, LOC103094024, ARHGAP29, ENSMODP00000044250, BTN1A1, ENSMODP00000047652, ENSMODP00000050673, ENSMODP00000050980, MUC1, PTPRQ, GP1BA, ENSMODP00000055077, LOC103096593, KLF12, CCM2, ENSMODP00000059630
Mixed, incl. Termination of O-glycan biosynthesis, and Blood coagulation, intrinsic pathway: SSPO, GP9, RAP2B, KRIT1, ADAMTS13, ITGB1BP1, GALNT14, LRRC26, MUC13, HEG1, MUC4, A4GNT, CCM2L, OTOGL, TFF2, H9H910_MONDO, RADIL, LOC103094024, ARHGAP29, ENSMODP00000044250, ENSMODP00000047652, ENSMODP00000050673, ENSMODP00000050980, MUC1, PTPRQ, GP1BA, ENSMODP00000055077, KLF12, CCM2, ENSMODP00000059630
Mixed, incl. Von Willebrand factor, type D domain, and Blood coagulation, intrinsic pathway: SSPO, GP9, ADAMTS13, GALNT14, LRRC26, MUC13, MUC4, A4GNT, OTOGL, TFF2, H9H910_MONDO, LOC103094024, ENSMODP00000047652, ENSMODP00000050673, ENSMODP00000050980, MUC1, PTPRQ, GP1BA, ENSMODP00000055077
Blood coagulation, intrinsic pathway, and Trypsin Inhibitor like cysteine rich domain: SSPO, GP9, ADAMTS13, LRRC26, OTOGL, ENSMODP00000050673, ENSMODP00000050980, PTPRQ, GP1BA, ENSMODP00000055077
Blood coagulation, intrinsic pathway, and Trypsin Inhibitor like cysteine rich domain: SSPO, GP9, ENSMODP00000050980, GP1BA, ENSMODP00000055077
Mixed, incl. Alpha 1,4-glycosyltransferase domain, and Negative regulation of gastric acid secretion: A4GNT, TFF2, H9H910_MONDO, LOC103094024, MUC1
Proteasome assembly: PSMG3, POMP, PSMG2, PSMG4, PSMG1
Mixed, incl. Venous blood vessel morphogenesis, and Integrin activation: RAP2B, KRIT1, ITGB1BP1, HEG1, CCM2L, RADIL, ARHGAP29, ENSMODP00000044250, KLF12, CCM2, ENSMODP00000059630
Cerebral cavernous malformations 2, and Positive regulation of fibroblast growth factor production: KRIT1, ITGB1BP1, HEG1, CCM2L, CCM2, ENSMODP00000059630
Mixed, incl. Regulation of sperm capacitation, and Butyrophilin subfamily 1/2, SPRY/PRY domain: LPO, PRDM5, F7EZ04_MONDO, BTN1A1, LOC103096593
Mixed, incl. F-box only protein 34/46, and Activation of meiosis: VWDE, F6U6R0_MONDO, FBXO34, MEIOSIN, C4H1orf159
L1CAM interactions, and Spectrin: CNTNAP4, PTPRG, CNTN6, CNTN3, CNTN4, TNKS2, F6ZYR7_MONDO, SPTB, SPTA1, CNTN1, PTN, CNTNAP1, FSTL1, PTPRB, L1CAM, ANKRD60, F6XZN2_MONDO, CHL1, PTPRZ1, NCAN, TNKS, ANK1, ENSMODP00000044254, NCAM2, PRNP, SPTBN1, RNF146, NCAM1, NRCAM, SPTBN2, ENSMODP00000047989, HIF1AN, ANK2, ATP2B1, CNTNAP2, SPTBN4, CNTN2, ANK3, NFASC, SPTAN1
Mixed, incl. Bravo-like intracellular region, and NCAM1 interactions: PTPRG, CNTN6, CNTN4, CNTN1, PTN, CNTNAP1, PTPRB, L1CAM, CHL1, PTPRZ1, NCAN, NCAM2, PRNP, NCAM1, NRCAM, CNTNAP2, CNTN2, NFASC
Mixed, incl. Bravo-like intracellular region, and Neural cell adhesion: PTPRG, CNTN6, CNTN4, CNTN1, CNTNAP1, L1CAM, CHL1, NCAM2, PRNP, NCAM1, NRCAM, CNTN2, NFASC
Bravo-like intracellular region, and Receptor-type tyrosine-protein phosphatase, carbonic anhydrase domain: PTPRG, CNTN6, CNTN4, CHL1, NRCAM
Neural cell adhesion, and Contactin-1/2, immunoglobulin domain 2: L1CAM, NCAM2, PRNP, NCAM1, CNTN2
Spectrin, and Interaction between L1 and Ankyrins: F6ZYR7_MONDO, SPTB, SPTA1, ANKRD60, F6XZN2_MONDO, ANK1, ENSMODP00000044254, SPTBN1, SPTBN2, ENSMODP00000047989, ANK2, SPTBN4, ANK3, SPTAN1
Spectrin, and Interaction between L1 and Ankyrins: F6ZYR7_MONDO, SPTB, SPTA1, ANKRD60, F6XZN2_MONDO, ANK1, SPTBN1, SPTBN2, SPTBN4, SPTAN1
Spectrin, beta subunit, and EF-hand, Ca insensitive: SPTB, SPTA1, SPTBN1, SPTBN4, SPTAN1
Mixed, incl. Leukocyte cell-cell adhesion, and RHO GTPases regulate CFTR trafficking: CDC42EP1, RHOQ, CYTL1, SELL, SLC34A1, MADCAM1, SLC9A3R1, RDX, SNX17, CFTR, SLC26A3, GOPC, H9H9L3_MONDO, SPN, MSN, CD34, PODXL, SELP, SIGLEC1, ENSMODP00000048395, EZR, SLC9A5, SLC9A3R2, SIGLEC15, CD163, ENSMODP00000054835, SELE
